Organism: Euzebyella marina. Proteins placed by automatic annotation (unreviewed entries).

Sub-pathway: adenosylcobalamin from cob(II)yrinate a,c-diamide
Step 2 of 7: corrinoid adenosyltransferase (EC 2.5.1.17). Genes: D1013_15425 (A0A3G2L8T4)
  2 cob(II)alamin + reduced [electron-transfer flavoprotein] + 2 ATP = 2 adenosylcob(III)alamin + 2 triphosphate + oxidized [electron-transfer flavoprotein] + 3 H(+) [RHEA:28671]
  2 cob(II)yrinate a,c diamide + reduced [electron-transfer flavoprotein] + 2 ATP = 2 adenosylcob(III)yrinate a,c-diamide + 2 triphosphate + oxidized [electron-transfer flavoprotein] + 3 H(+) [RHEA:11528]

Pathway: adenosylcobalamin biosynthesis (cofactor biosynthesis) in Euzebyella marina.
